EMBL GEMs Clostridium saccharobutylicum DSM 13864: Tyrosine, Tryptophan, and Phenylalanine Metabolism
Organism: Clostridium saccharobutylicum DSM 13864
19 reactions and 26 genes.
The model file names no subsystems; reactions are grouped by the subsystem or pathway that their identifiers have in BiGG, VMH, KEGG or MetaCyc, so a group may be only a fragment of its pathway.

1. 3-deoxy-D-arabino-heptulosonate 7-phosphate synthetase, EC 2.5.1.54
   D-Erythrose 4-phosphate + H2O + Phosphoenolpyruvate -> 2-Dehydro-3-deoxy-D-arabino-heptonate 7-phosphate + Phosphate  (cytosol)
   Genes: aroF [WP_022743980_1]

2. 3-dehydroquinate synthase, EC 4.2.3.4
   2-Dehydro-3-deoxy-D-arabino-heptonate 7-phosphate -> 3-Dehydroquinate + Phosphate  (cytosol)
   Genes: aroB [WP_022743981_1]

3. 3-dehydroquinate dehydratase, irreversible, EC 4.2.1.10
   3-Dehydroquinate -> 3-Dehydroshikimate + H2O  (cytosol)
   Genes: aroD [WP_022744773_1]

4. Shikimate dehydrogenase, EC 1.1.1.282
   3-Dehydroshikimate + H+ + NADPH <-> NADP+ + Shikimate  (cytosol)
   Genes: aroE [WP_022743985_1] or CLSA_RS03435 [WP_022744004_1]

5. Shikimate kinase, EC 2.7.1.71
   ATP + Shikimate -> ADP + H+ + Shikimate 5-phosphate  (cytosol)
   Genes: CLSA_RS03360 [WP_022743986_1]

6. 3-phosphoshikimate 1-carboxyvinyltransferase, EC 2.5.1.19
   Phosphoenolpyruvate + Shikimate 5-phosphate <-> 5-O-(1-Carboxyvinyl)-3-phosphoshikimate + Phosphate  (cytosol)
   Genes: aroA [WP_022743982_1]

7. Chorismate synthase, EC 4.2.3.5
   5-O-(1-Carboxyvinyl)-3-phosphoshikimate -> Chorismate + Phosphate  (cytosol)
   Genes: aroC [WP_022743983_1]

8. Anthranilate synthase, EC 4.1.3.27
   Chorismate + L-Glutamine -> Anthranilate + L-Glutamate + H+ + Pyruvate  (cytosol)
   Genes: CLSA_RS04165 [WP_022744154_1] or (CLSA_RS11415 [WP_022746486_1] and trpE [WP_041716250_1])

9. Anthranilate phosphoribosyltransferase, EC 2.4.2.18
   Anthranilate + 5-Phospho-alpha-D-ribose 1-diphosphate -> Diphosphate + N-(5-Phospho-D-ribosyl)anthranilate  (cytosol)
   Genes: trpD [WP_022746485_1]

10. Phosphoribosylanthranilate isomerase (irreversible), EC 5.3.1.24
   N-(5-Phospho-D-ribosyl)anthranilate -> 1-(2-Carboxyphenylamino)-1-deoxy-D-ribulose 5-phosphate  (cytosol)
   Genes: CLSA_RS11400 [WP_041716249_1]

11. Indole-3-glycerol-phosphate synthase, EC 4.1.1.48
   1-(2-Carboxyphenylamino)-1-deoxy-D-ribulose 5-phosphate + H+ -> C'-(3-Indolyl)-glycerol 3-phosphate + CO2 + H2O  (cytosol)
   Genes: trpC [WP_022746484_1]

12. Tryptophan synthase (indoleglycerol phosphate), EC 4.2.1.20
   C'-(3-Indolyl)-glycerol 3-phosphate + L-Serine -> Glyceraldehyde 3-phosphate + H2O + L-Tryptophan  (cytosol)
   Genes: trpA [WP_022746481_1] and trpB [WP_022746482_1]

13. Tryptophan synthase (indoleglycerol phosphate), EC 4.2.1.20
   C'-(3-Indolyl)-glycerol 3-phosphate -> Glyceraldehyde 3-phosphate + Indole  (cytosol)
   Genes: trpA [WP_022746481_1]

14. Tryptophan synthase (indole), EC 4.2.1.20
   Indole + L-Serine -> H2O + L-Tryptophan  (cytosol)
   Genes: trpB [WP_022746482_1]

15. Phenylalanine transaminase, EC 2.6.1.9
   2-Oxoglutarate + L-Phenylalanine <-> L-Glutamate + Phenylpyruvate  (cytosol)
   Genes: CLSA_RS05575 [WP_022744431_1] or CLSA_RS08685 [WP_022745480_1] or CLSA_RS10085 [WP_022746204_1] or CLSA_RS15030 [WP_022747242_1] or CLSA_RS18515 [WP_022748885_1] or CLSA_RS18620 [WP_022748971_1] or CLSA_RS19175 [WP_022749349_1]

16. Tyrosine transaminase, EC 2.6.1.1, 2.6.1.5, 2.6.1.57
   2-Oxoglutarate + L-Tyrosine <-> 3-(4-Hydroxyphenyl)pyruvate + L-Glutamate  (cytosol)
   Genes: CLSA_RS08685 [WP_022745480_1] or CLSA_RS10085 [WP_022746204_1] or CLSA_RS15030 [WP_022747242_1] or CLSA_RS18620 [WP_022748971_1] or CLSA_RS19175 [WP_022749349_1]

17. Chorismate mutase, EC 5.4.99.5
   Chorismate -> Prephenate  (cytosol)
   Genes: aroF [WP_022743980_1] or pheA [WP_022743984_1] or CLSA_RS15110 [WP_022747259_1]

18. Prephenate dehydrogenase, EC 1.3.1.12
   NAD+ + Prephenate -> 3-(4-Hydroxyphenyl)pyruvate + CO2 + NADH  (cytosol)
   Genes: CLSA_RS03370 [WP_022743989_1]

19. Prephenate dehydratase, EC 4.2.1.91
   H+ + Prephenate -> CO2 + H2O + Phenylpyruvate  (cytosol)
   Genes: pheA [WP_022743984_1]

Genes: trpD, CLSA_RS04165, CLSA_RS11415, trpE, aroF, pheA, CLSA_RS15110, aroC, aroB, aroD, trpC, CLSA_RS05575, CLSA_RS08685, CLSA_RS10085, CLSA_RS15030, CLSA_RS18515, CLSA_RS18620, CLSA_RS19175, CLSA_RS03370, CLSA_RS11400, aroA, aroE, CLSA_RS03435, CLSA_RS03360, trpA, trpB